Pathway: Linoleic acid metabolism - Juglans regia (English walnut)
KEGG pathway jre00591
Organism: Juglans regia (English walnut) (Eukaryotes > Plants > Eudicots > Walnut family)
Derived from the reference map by orthology, which does not show that the pathway is active here.
Class: Metabolism > Lipid metabolism

Reactions:
- Phosphatidylcholine => Linoleate. Phosphatidylcholine + H2O <=> 1-Acyl-sn-glycero-3-phosphocholine + Linoleate (R07064, EC 3.1.1.4). Catalysed by secretory phospholipase A2: 108989599, 109007452, 109007453, 109007544; TAG lipase / steryl ester hydrolase / phospholipase A2 / LPA acyltransferase: 108988407, 109008399.
- Linoleate => (9Z,11E)-(13S)-13-Hydroperoxyoctadeca-9,11-dienoic acid. Linoleate + Oxygen <=> (9Z,11E)-(13S)-13-Hydroperoxyoctadeca-9,11-dienoic acid (R03626, EC 1.13.11.12). Catalysed by lipoxygenase: 108985999, 109001974, 109002101, 109002102, 109006935, 109011523, 109013393, 109019281, 109019660, 109021360.
- Linoleate => 9(S)-HPODE. Linoleate + Oxygen <=> 9(S)-HPODE (R07057, EC 1.13.11.58). Catalysed by linoleate 9S-lipoxygenase: 109005853, 109008077, 109008078, 109009742, 109009743, 109010446.
